Sucrose metabolism in Virgibacillus pantothenticus

Class: Glycan biosynthesis. Proteins placed by automatic annotation (unreviewed entries).

Other members. Genes: AFK71_13560 (A0A0L0QLQ3)
